# Mitophagy - animal - Pyxicephalus adspersus (African bullfrog)
KEGG pathway pads04137
Organism: Pyxicephalus adspersus (African bullfrog) (Eukaryotes > Animals > Amphibians > Anura)
The steps and any description are KEGG's general ones. This genome's genes are matched to them by orthology.
Only part of this genome's gene assignments is listed here.
Class: Cellular Processes > Transport and catabolism

[Interactions and regulation (reference wiring, genes placed by orthology)]
  AMFR activates the complex of UBA52 group (UBA52, RPS27A, UBC, UBB) + MFN1 group (MFN1, MFN2, RHOT1, RHOT2, FKBP8, TOMM70, 140324695 [FKBP8]) by ubiquitination.
  SMURF2 activates the complex of UBA52 group + MFN1 group by ubiquitination.
  TRAF2 activates the complex of UBA52 group + MFN1 group by ubiquitination.
  The complex of TOMM40/TOMM40L + TOMM70 + TOMM20 + TOMM7 activates SIAH1, ARIH1 and BECN1.
  ARIH1 activates the complex of UBA52 group + MFN1 group by ubiquitination.
  SIAH1 activates the complex of UBA52 group + MFN1 group by ubiquitination.
  HUWE1 activates the complex of UBA52 group + MFN1 group by ubiquitination.
  MUL1/140328625 [MUL1] activates the complex of UBA52 group + MFN1 group by ubiquitination.
  TBK1 activates SQSTM1, CALCOCO2 and OPTN by phosphorylation.
  CALCOCO2 binds GABARAPL2 group (GABARAPL2, GABARAPL1, MAP1LC3A, MAP1LC3C, MAP1LC3B, 140338454 [MAP1LC]).
  SQSTM1 binds GABARAPL2 group.
  OPTN binds GABARAPL2 group.
  BCL2L1 inhibits 140333791 [PGAM5]/140333793 [PGAM5].
  140333791 [PGAM5]/140333793 [PGAM5] inhibits FUNDC1 by dephosphorylation.
  FUNDC1 binds GABARAPL2 group.
  USP15 inhibits MFN1 group.
  MFN1 group binds TAX1BP1, SQSTM1, CALCOCO2, OPTN and NBR1.
  TAX1BP1 binds GABARAPL2 group.
  NBR1 binds GABARAPL2 group.
  USP30 inhibits MFN1 group.
  CSNK2A2/CSNK2B inhibits FUNDC1 by phosphorylation.
  SRC inhibits FUNDC1 by phosphorylation.
  ULK1 activates FUNDC1 and BNIP3 by phosphorylation.
  BNIP3 binds GABARAPL2 group.
  EIF2AK3 phosphorylates EIF2S1.
  EIF2S1 activates ATF4/140337329 [ATF4].
  HRAS group (HRAS, KRAS, NRAS, MRAS, RRAS2, RRAS, 140341425 [KRAS]) indirectly activates HIF1A.
  HIF1A induces expression of BNIP3.
  MAPK10/140338800 [JNK] activates JUN by phosphorylation.
  E2F1 induces expression of BNIP3.
  140338519 [RELA] represses expression of BNIP3.
  FKBP8/140324695 [FKBP8] binds GABARAPL2 group.
  MUL1/140328625 [MUL1] binds GABARAPL2 group.
  PHB2 binds GABARAPL2 group.
  NLRX1 binds GABARAPL2 group.
  MTX3/MTX2/MTX1 binds GABARAPL2 group.
  RABGEF1/140333529 [RABGEF1] activates RAB5A group (RAB5A, RAB5B, RAB5C, 140335729 [RAB5B]).
  The complex of MON1A/140344232 [MON1] + CCZ1 activates RAB7A/140344432 [RAB7A].
  FIS1 activates TBC1D15/TBC1D17.
  TBC1D15/TBC1D17 activates RAB7A/140344432 [RAB7A].

[Genes]
  HRAS (140337828): GTPase HRas [K02833]
  UBA52 (140326446): ubiquitin-large subunit ribosomal protein L40e [K02927]
  RPS27A (140329425): ubiquitin-small subunit ribosomal protein S27Ae [K02977]
  CSNK2A2 (140337694): casein kinase II subunit alpha' [K03097; EC 2.7.11.1]
  CSNK2B (140343328): casein kinase II subunit beta [K03115]
  TRAF2 (140343246): TNF receptor-associated factor 2 [K03173; EC 2.3.2.27]
  EIF2S1 (140342735): translation initiation factor 2 subunit 1 [K03237]
  ATF4 (140337328): cyclic AMP-dependent transcription factor ATF-4 [K04374]
  140337329: cyclic AMP-dependent transcription factor ATF-4 [K04374]
  MAPK10 (140326657): mitogen-activated protein kinase 8/9/10 (c-Jun N-terminal kinase) [K04440; EC 2.7.11.24]
  140338800: mitogen-activated protein kinase 8/9/10 (c-Jun N-terminal kinase) [K04440; EC 2.7.11.24]
  JUN (140336345): transcription factor AP-1 [K04448]
  140322625: tumor protein p53 [K04451]
  SIAH1 (140338302): E3 ubiquitin-protein ligase SIAH1 [K04506; EC 2.3.2.27]
  BCL2L1 (140332966): Bcl-2-like 1 (apoptosis regulator Bcl-X) [K04570]
  SMURF2 (140332870): E3 ubiquitin ligase SMURF1/2 [K04678; EC 2.3.2.26]
  SP1 (140326937): transcription factor Sp1 [K04684]
  140338519: transcription factor p65 [K04735]
  TBK1 (140322458): TANK-binding kinase 1 [K05410; EC 2.7.11.10]
  SRC (140325738): tyrosine-protein kinase Src [K05704; EC 2.7.10.2]
  MFN2 (140341528): mitofusin 2 [K06030; EC 3.6.5.-]
  KRAS (140323137): GTPase KRas [K07827]
  140341425: GTPase KRas [K07827]
  NRAS (140340782): GTPase NRas [K07828]
  RRAS2 (140338234): Ras-related protein R-Ras2 [K07830]
  RRAS (140341494): Ras-related protein R-Ras2 [K07830]
  MRAS (140335373): Ras-related protein M-Ras [K07831]
  RHOT1 (140332836): mitochondrial Rho GTPase 1 [K07870; EC 3.6.5.-]
  RHOT2 (140335032): mitochondrial Rho GTPase 2 [K07871; EC 3.6.5.-]
  RAB5A (140331415): Ras-related protein Rab-5A [K07887]
  RAB5B (140328755): Ras-related protein Rab-5B [K07888]
  140335729: Ras-related protein Rab-5B [K07888]
  RAB5C (140325920): Ras-related protein Rab-5C [K07889]
  RAB7A (140337050): Ras-related protein Rab-7A [K07897; EC 3.6.5.2]
  140344432: Ras-related protein Rab-7A [K07897; EC 3.6.5.2]
  HIF1A (140342422): hypoxia-inducible factor 1 alpha [K08268]
  BECN1 (140325418): beclin [K08334]
  GABARAPL2 (140338340): GABA(A) receptor-associated protein [K08341]
  GABARAPL1 (140339962): GABA(A) receptor-associated protein [K08341]
  UBC (140333826): ubiquitin B/C [K08770]
  UBB (140344131): ubiquitin B/C [K08770]
  EIF2AK3 (140327275): eukaryotic translation initiation factor 2-alpha kinase 3 [K08860; EC 2.7.11.1]
  TFE3 (140343099): transcription factor E3 [K09105]
  FOXO3 (140328853): forkhead box protein O3 [K09408]
  MITF (140337180): microphthalmia-associated transcription factor [K09455]
  140324695: FK506-binding protein 8 [K09574; EC 5.2.1.8]
  FKBP8 (140326444): FK506-binding protein 8 [K09574; EC 5.2.1.8]
  MAP1LC3A (140325706): microtubule-associated protein 1 light chain [K10435]
  MAP1LC3C (140329258): microtubule-associated protein 1 light chain [K10435]
  MAP1LC3B (140337854): microtubule-associated protein 1 light chain [K10435]
  140338454: microtubule-associated protein 1 light chain [K10435]
  HUWE1 (140343233): E3 ubiquitin-protein ligase HUWE1 [K10592; EC 2.3.2.26]
  AMFR (140338586): E3 ubiquitin-protein ligase AMFR [K10636; EC 2.3.2.36]
  TOMM40 (140340521): mitochondrial import receptor subunit TOM40 [K11518]
  TOMM40L (140341624): mitochondrial import receptor subunit TOM40 [K11518]
  USP8 (140322551): ubiquitin carboxyl-terminal hydrolase 8 [K11839; EC 3.4.19.12]
  USP30 (140333597): ubiquitin carboxyl-terminal hydrolase 30 [K11851; EC 3.4.19.12]
  ARIH1 (140324319): ariadne-1 [K11968; EC 2.3.2.31]
  NLRX1 (140341308): NLR family member X1 [K12653]
  VCP (140332297): transitional endoplasmic reticulum ATPase [K13525]
  SQSTM1 (140323485): sequestosome 1 [K14381]
  BNIP3 (140338823): BCL2/adenovirus E1B 19 kDa protein-interacting protein 3 [K15464]
  140333791: serine/threonine-protein phosphatase PGAM5, mitochondrial-like isoform X1 [K15637; EC 3.1.3.16]
  140333793: serine/threonine-protein phosphatase PGAM5, mitochondrial-like [K15637; EC 3.1.3.16]
  140328625: E3 ubiquitin-protein ligase MUL1 [K15688; EC 2.3.2.27]
  MUL1 (140341460): E3 ubiquitin-protein ligase MUL1 [K15688; EC 2.3.2.27]
  PHB2 (140339292): prohibitin 2 [K17081]
  E2F1 (140325692): transcription factor E2F1 [K17454]
  TOMM70 (140344414): mitochondrial import receptor subunit TOM70 [K17768]
  TOMM20 (140329112): mitochondrial import receptor subunit TOM20 [K17770]
  TOMM7 (140331480): mitochondrial import receptor subunit TOM7 [K17771]
  MTX3 (140334161): metaxin [K17776]
  MTX2 (140335621): metaxin [K17776]
  MTX1 (140345069): metaxin [K17776]
  140331795: autophagy-related protein 9 [K17907]
  ATG9A (140335448): autophagy-related protein 9 [K17907]
  FIS1 (140322713): mitochondrial fission 1 protein [K17969]
  FUNDC1 (140341260): FUN14 domain-containing protein 1 [K17986]
  NBR1 (140325913): next to BRCA1 gene 1 protein [K17987]
  TBC1D17 (140340462): TBC1 domain family member 17 [K19945]
  OPTN (140324156): optineurin [K19946]
  140333529: Rab5 GDP/GTP exchange factor [K20131]
  RABGEF1 (140343375): Rab5 GDP/GTP exchange factor [K20131]
  TBC1D15 (140322463): TBC1 domain family member 15 [K20168]
  MON1A (140336891): vacuolar fusion protein MON1 [K20195]
  140344232: vacuolar fusion protein MON1 [K20195]
  USP15 (140323955): ubiquitin carboxyl-terminal hydrolase 15 [K21343; EC 3.4.19.12]
  TAX1BP1 (140331442): Tax1-binding protein 1 [K21347]
  CALCOCO2 (140333292): calcium-binding and coiled-coil domain-containing protein 2 [K21348]
  MFN1 (140328491): mitofusin 1 [K21356; EC 3.6.5.-]
  ULK1 (140333805): serine/threonine-protein kinase ULK1 [K21357; EC 2.7.11.1]
  CCZ1 (140335938): vacuolar fusion protein CCZ1, animal type [K27045]
